1-deoxy-D-xylulose 5-phosphate biosynthesis in Bifidobacterium aerophilum

Class: Metabolic intermediate biosynthesis. Proteins placed by automatic annotation (unreviewed entries).

Other members. Genes: GFD25_01265 (A0A6N9Z375)
